# Coenzyme metabolism > tetrapyrrole biosynthesis > uroporphyrinogen III formation > porphobilinogen synthase

Organism: Glycine max
Source: MapMan bin assignment (MapMan store resource 533)

Genes assigned to this bin (2):
- glyma.06g115000
- HEMB (aminolevulinate, delta-, dehydratase)

Identifier: 7.12.2.1
Parent bin: Coenzyme metabolism > tetrapyrrole biosynthesis > uroporphyrinogen III formation
